L-lysine biosynthesis via DAP pathway in Pseudoclavibacter caeni

Class: Amino-acid biosynthesis. Proteins placed by automatic annotation (unreviewed entries).

Sub-pathway: (S)-tetrahydrodipicolinate from L-aspartate
Step 1 of 4: aspartate kinase (EC 2.7.2.4). Genes: F8O02_02160 (A0A7C8BT98)
  L-aspartate + ATP = 4-phospho-L-aspartate + ADP [RHEA:23776]
Step 2 of 4: aspartate-semialdehyde dehydrogenase (EC 1.2.1.11). Genes: asd (F8O02_02155, A0A7C8BPW5)
  L-aspartate 4-semialdehyde + phosphate + NADP(+) = 4-phospho-L-aspartate + NADPH + H(+) [RHEA:24284]
Step 3 of 4: 4-hydroxy-tetrahydrodipicolinate synthase (EC 4.3.3.7). Genes: dapA (F8O02_05160, A0A7C8FKW9)
  L-aspartate 4-semialdehyde + pyruvate = (2S,4S)-4-hydroxy-2,3,4,5-tetrahydrodipicolinate + H2O + H(+) [RHEA:34171]

Sub-pathway: LL-2,6-diaminopimelate from (S)-tetrahydrodipicolinate (succinylase route)
Step 1 of 3: 2,3,4,5-tetrahydropyridine-2,6-dicarboxylate N-succinyltransferase (EC 2.3.1.117). Genes: dapD (F8O02_05975, A0A7C8FTF5)
  (S)-2,3,4,5-tetrahydrodipicolinate + succinyl-CoA + H2O = (S)-2-succinylamino-6-oxoheptanedioate + CoA [RHEA:17325]

Sub-pathway: DL-2,6-diaminopimelate from LL-2,6-diaminopimelate
Step 1 of 1: diaminopimelate epimerase (EC 5.1.1.7). Genes: dapF (F8O02_05095, A0A7C8BPZ2)
  (2S,6S)-2,6-diaminopimelate = meso-2,6-diaminopimelate [RHEA:15393]

Sub-pathway: L-lysine from DL-2,6-diaminopimelate
Step 1 of 1: diaminopimelate decarboxylase (EC 4.1.1.20). Genes: lysA (F8O02_05370, A0A7C8FUE7)
  meso-2,6-diaminopimelate + H(+) = L-lysine + CO2 [RHEA:15101]
